Target: Sall2
Organism: Mus musculus (translated from human by orthology)
Evidence: text mining, prediction, high-throughput screens or automatic expansion of pathway diagrams; not curated as such by hand
Identifier: Q9QX96
Protein name: Sal-like protein 2

Text-mined or predicted regulation:
- Sall2 (Sal-like protein 2) induces transcription of Sall2 [ExTRI; PMID 21228219, 24040083]
- Tp53 (Cellular tumor antigen p53) induces transcription of Sall2 [ExTRI; PMID 24040083]
- Wt1 induces transcription of Sall2 [ExTRI; PMID 24040083]
- Transcription factors without a cited paper, each regulates transcription of Sall2: Cebpa, Ctcf, Egr1, Foxa1, Foxp1, Hnf4a, Prdm14 [PAZAR, DoRothEA confidence D]